One subsystem of EMBL GEMs Streptomyces jeddahensis G25 2015, a genome-scale metabolic model of Streptomyces jeddahensis G25 2015: 72 reactions and 18 genes.
The model file names no subsystems; reactions are grouped by the subsystem or pathway that their identifiers have in BiGG, VMH, KEGG or MetaCyc, so a group may be only a fragment of its pathway.

reaction | equation | compartment | EC | gene rule | PMID
2-acyl-glycerophospho-ethanolamine acyltransferase (n-C14:0) | 2-Acyl-sn-glycero-3-phosphoethanolamine (n-C14:0) + ATP + Tetradecanoate (n-C14:0) -> AMP + Phosphatidylethanolamine (ditetradecanoyl, n-C14:0) + Diphosphate | cytosol | - | - | -
2-acyl-glycerophospho-ethanolamine acyltransferase (n-C14:1) | 2-Acyl-sn-glycero-3-phosphoethanolamine (n-C14:1) + ATP + Tetradecenoate (n-C14:1) -> AMP + Phosphatidylethanolamine (ditetradec-7-enoyl, n-C14:1) + Diphosphate | cytosol | - | - | -
2-acyl-glycerophospho-ethanolamine acyltransferase (n-C16:1) | 2-Acyl-sn-glycero-3-phosphoethanolamine (n-C16:1) + ATP + Hexadecenoate (n-C16:1) -> AMP + Phosphatidylethanolamine (dihexadec-9enoyl, n-C16:1) + Diphosphate | cytosol | - | - | -
2-acyl-glycerophospho-ethanolamine acyltransferase (n-C18:1) | 2-Acyl-sn-glycero-3-phosphoethanolamine (n-C18:1) + ATP + Octadecenoate (n-C18:1) -> AMP + Phosphatidylethanolamine (dioctadec-11-enoyl, n-C18:1) + Diphosphate | cytosol | - | - | -
2-acyl-glycerophospho-glycerol acyltransferase (n-C12:0) | 2-Acyl-sn-glycero-3-phosphoglycerol (n-C12:0) + ATP + Dodecanoate (n-C12:0) -> AMP + Phosphatidylglycerol (didodecanoyl, n-C12:0) + Diphosphate | cytosol | - | - | -
2-acyl-glycerophospho-glycerol acyltransferase (n-C14:0) | 2-Acyl-sn-glycero-3-phosphoglycerol (n-C14:0) + ATP + Tetradecanoate (n-C14:0) -> AMP + Phosphatidylglycerol (ditetradecanoyl, n-C14:0) + Diphosphate | cytosol | - | - | -
Diacylglycerol kinase (n-C12:0) | 1,2-Diacyl-sn-glycerol (didodecanoyl, n-C12:0) + ATP -> ADP + H+ + 1,2-didodecanoyl-sn-glycerol 3-phosphate | cytosol | - | WP_067277730.1 | -
CDP-diacylglycerol synthetase (n-C12:0) | CTP + H+ + 1,2-didodecanoyl-sn-glycerol 3-phosphate -> CDP-1,2-didodecanoylglycerol + Diphosphate | cytosol | 2.7.7.41 | WP_067275211.1 | -
Phosphatidylserine syntase (n-C12:0) | CDP-1,2-didodecanoylglycerol + L-Serine -> CMP + H+ + Phosphatidylserine (didodecanoyl, n-C12:0) | cytosol | 2.7.8.8 | - | -
Phosphatidylserine decarboxylase (n-C12:0) | H+ + Phosphatidylserine (didodecanoyl, n-C12:0) -> CO2 + Phosphatidylethanolamine (didodecanoyl, n-C12:0) | cytosol | 4.1.1.65 | - | -
Diacylglycerol kinase (n-C14:1) | 1,2-Diacyl-sn-glycerol (ditetradec-7-enoyl, n-C14:1) + ATP -> ADP + H+ + 1,2-ditetradec-7-enoyl-sn-glycerol 3-phosphate | cytosol | - | WP_067277730.1 | -
Diacylglycerol kinase (n-C16:0) | 1,2-Diacyl-sn-glycerol (dihexadecanoyl, n-C16:0) + ATP -> ADP + H+ + 1,2-dihexadecanoyl-sn-glycerol 3-phosphate | cytosol | 2.7.1.107 | WP_067277730.1 or WP_067284179.1 | -
CDP-diacylglycerol synthetase (n-C16:0) | CTP + H+ + 1,2-dihexadecanoyl-sn-glycerol 3-phosphate -> CDP-1,2-dihexadecanoylglycerol + Diphosphate | cytosol | 2.7.7.41 | WP_067275211.1 or WP_078067011.1 | -
CDPPT160 | CDP-1,2-dihexadecanoylglycerol + Myo-Inositol -> CMP + H+ + Phosphatidyl 1D myo inositol | cytosol | - | WP_067275864.1 | -
Phosphatidylglycerol synthase (n-C16:0) | CDP-1,2-dihexadecanoylglycerol + Glycerol 3-phosphate -> CMP + H+ + Phosphatidylglycerophosphate (dihexadecanoyl, n-C16:0) | cytosol | 2.7.8.5 | WP_067272834.1 or WP_078067024.1 | -
Phosphatidylserine syntase (n-C16:0) | CDP-1,2-dihexadecanoylglycerol + L-Serine -> CMP + H+ + Phosphatidylserine (dihexadecanoyl, n-C16:0) | cytosol | 2.7.8.8 | - | -
Phosphatidylserine decarboxylase (n-C16:0) | H+ + Phosphatidylserine (dihexadecanoyl, n-C16:0) -> CO2 + Phosphatidylethanolamine (dihexadecanoyl, n-C16:0) | cytosol | 4.1.1.65 | - | -
Diacylglycerol kinase (n-C16:1) | 1,2-Diacyl-sn-glycerol (dihexadec-9-enoyl, n-C16:1) + ATP -> ADP + H+ + 1,2-dihexadec-9-enoyl-sn-glycerol 3-phosphate | cytosol | - | WP_067277730.1 | -
Diacylglycerol kinase (n-C18:0) | 1,2-Diacyl-sn-glycerol (dioctadecanoyl, n-C18:0) + ATP -> ADP + H+ + 1,2-dioctadecanoyl-sn-glycerol 3-phosphate | cytosol | - | WP_067277730.1 | -
CDP-diacylglycerol synthetase (n-C18:0) | CTP + H+ + 1,2-dioctadecanoyl-sn-glycerol 3-phosphate -> CDP-1,2-dioctadecanoylglycerol + Diphosphate | cytosol | 2.7.7.41 | WP_067275211.1 | -
Phosphatidylserine syntase (n-C18:0) | CDP-1,2-dioctadecanoylglycerol + L-Serine -> CMP + H+ + Phosphatidylserine (dioctadecanoyl, n-C18:0) | cytosol | 2.7.8.8 | - | -
Phosphatidylserine decarboxylase (n-C18:0) | H+ + Phosphatidylserine (dioctadecanoyl, n-C18:0) -> CO2 + Phosphatidylethanolamine (dioctadecanoyl, n-C18:0) | cytosol | 4.1.1.65 | - | -
Diacylglycerol kinase (n-C18:1) | 1,2-Diacyl-sn-glycerol (dioctadec-11-enoyl, n-C18:1) + ATP -> ADP + H+ + 1,2-dioctadec-11-enoyl-sn-glycerol 3-phosphate | cytosol | - | WP_067277730.1 | -
CDP-diacylglycerol synthetase (n-C18:1) | CTP + H+ + 1,2-dioctadec-11-enoyl-sn-glycerol 3-phosphate -> CDP-1,2-dioctadec-11-enoylglycerol + Diphosphate | cytosol | 2.7.7.41 | WP_067275211.1 | -
Phosphatidylglycerol synthase (n-C18:1) | CDP-1,2-dioctadec-11-enoylglycerol + Glycerol 3-phosphate -> CMP + H+ + Phosphatidylglycerophosphate (dioctadec-11-enoyl, n-C18:1) | cytosol | 2.7.8.5 | - | -
Phosphatidylglycerol phosphate phosphatase (n-C18:1) | H2O + Phosphatidylglycerophosphate (dioctadec-11-enoyl, n-C18:1) -> Phosphatidylglycerol (dioctadec-11-enoyl, n-C18:1) + Phosphate | cytosol | 3.1.3.27 | - | -
Glycerophosphodiester phosphodiesterase (Glycerophosphoglycerol) | Glycerophosphoglycerol + H2O -> Glycerol + Glycerol 3-phosphate + H+ | cytosol | 3.1.4.46 | WP_067271440.1 | -
Glycerol-3-phosphate acyltransferase (C12:0) | Dodecanoyl-ACP (n-C12:0ACP) + Glycerol 3-phosphate -> 1-dodecanoyl-sn-glycerol 3-phosphate + Acyl carrier protein | cytosol | 2.3.1.15 | - | -
1-tetradecanoyl-sn-glycerol 3-phosphate O-acyltransferase (n-C12:0) | 1-dodecanoyl-sn-glycerol 3-phosphate + Dodecanoyl-ACP (n-C12:0ACP) -> Acyl carrier protein + 1,2-didodecanoyl-sn-glycerol 3-phosphate | cytosol | 2.3.1.51 | WP_078067003.1 | -
Glycerol-3-phosphate acyltransferase (C14:0) | Glycerol 3-phosphate + Myristoyl-ACP (n-C14:0ACP) -> 1-tetradecanoyl-sn-glycerol 3-phosphate + Acyl carrier protein | cytosol | 2.3.1.15 | - | -
1-tetradecanoyl-sn-glycerol 3-phosphate O-acyltransferase (n-C14:0) | 1-tetradecanoyl-sn-glycerol 3-phosphate + Myristoyl-ACP (n-C14:0ACP) -> Acyl carrier protein + 1,2-ditetradecanoyl-sn-glycerol 3-phosphate | cytosol | 2.3.1.51 | WP_078067003.1 | -
Phosphatidate phosphatase (n-C14:0) | H2O + 1,2-ditetradecanoyl-sn-glycerol 3-phosphate -> 1,2-Diacyl-sn-glycerol (ditetradecanoyl, n-C14:0) + Phosphate | cytosol | - | - | -
Diacylglycerol kinase (n-C14:0) | 1,2-Diacyl-sn-glycerol (ditetradecanoyl, n-C14:0) + ATP -> ADP + H+ + 1,2-ditetradecanoyl-sn-glycerol 3-phosphate | cytosol | - | WP_067277730.1 | -
Glycerol-3-phosphate acyltransferase (C14:1) | Glycerol 3-phosphate + Cis-tetradec-7-enoyl-[acyl-carrier protein] (n-C14:1) -> 1-tetradec-7-enoyl-sn-glycerol 3-phosphate + Acyl carrier protein | cytosol | 2.3.1.15 | - | -
1-tetradec-7-enoyl-sn-glycerol 3-phosphate O-acyltransferase (n-C14:1) | 1-tetradec-7-enoyl-sn-glycerol 3-phosphate + Cis-tetradec-7-enoyl-[acyl-carrier protein] (n-C14:1) -> Acyl carrier protein + 1,2-ditetradec-7-enoyl-sn-glycerol 3-phosphate | cytosol | 2.3.1.51 | WP_078067003.1 | -
Glycerol-3-phosphate acyltransferase (C16:0) | Glycerol 3-phosphate + Palmitoyl-ACP (n-C16:0ACP) -> 1-hexadecanoyl-sn-glycerol 3-phosphate + Acyl carrier protein | cytosol | 2.3.1.15 | - | -
1-hexadecanoyl-sn-glycerol 3-phosphate O-acyltransferase (n-C16:0) | 1-hexadecanoyl-sn-glycerol 3-phosphate + Palmitoyl-ACP (n-C16:0ACP) -> Acyl carrier protein + 1,2-dihexadecanoyl-sn-glycerol 3-phosphate | cytosol | 2.3.1.51 | WP_067283457.1 or WP_078066771.1 or WP_078067003.1 | -
Glycerol-3-phosphate acyltransferase (C18:0) | Glycerol 3-phosphate + Octadecanoyl-ACP (n-C18:0ACP) -> 1-octadecanoyl-sn-glycerol 3-phosphate + Acyl carrier protein | cytosol | 2.3.1.15 | - | -
1-octadecanoyl-sn-glycerol 3-phosphate O-acyltransferase (n-C18:0) | 1-octadecanoyl-sn-glycerol 3-phosphate + Octadecanoyl-ACP (n-C18:0ACP) -> Acyl carrier protein + 1,2-dioctadecanoyl-sn-glycerol 3-phosphate | cytosol | 2.3.1.51 | WP_078066771.1 or WP_078067003.1 | -
Glycerol-3-phosphate acyltransferase (C18:1) | Glycerol 3-phosphate + Cis-octadec-11-enoyl-[acyl-carrier protein] (n-C18:1) -> 1-octadec-11-enoyl-sn-glycerol 3-phosphate + Acyl carrier protein | cytosol | 2.3.1.15 | - | -
1-octadec-7-enoyl-sn-glycerol 3-phosphate O-acyltransferase (n-C18:1) | 1-octadec-11-enoyl-sn-glycerol 3-phosphate + Cis-octadec-11-enoyl-[acyl-carrier protein] (n-C18:1) -> Acyl carrier protein + 1,2-dioctadec-11-enoyl-sn-glycerol 3-phosphate | cytosol | 2.3.1.51 | WP_078066771.1 or WP_078067003.1 | -
Glycerol-3-phosphate dehydrogenase (NAD) | Glycerol 3-phosphate + Nicotinamide adenine dinucleotide <-> Dihydroxyacetone phosphate + H+ + Nicotinamide adenine dinucleotide - reduced | cytosol | 1.1.1.94 | WP_067274106.1 or WP_067274595.1 or WP_078066804.1 | -
Lysophospholipase L2 (2-acylglycerophosphoethanolamine, n-C16:0) | 2-Acyl-sn-glycero-3-phosphoethanolamine (n-C16:0) + H2O -> Sn-Glycero-3-phosphoethanolamine + H+ + Hexadecanoate (n-C16:0) | cytosol | 3.1.1.5 | WP_067284691.1 | -
Glycerophosphodiester phosphodiesterase (Glycerophosphoethanolamine) | Sn-Glycero-3-phosphoethanolamine + H2O -> Ethanolamine + Glycerol 3-phosphate + H+ | cytosol | 3.1.4.46 | WP_067271440.1 or WP_067274038.1 or WP_067281367.1 or WP_067283831.1 | -
2-acyl-glycerophospho-glycerol acyltransferase (n-C16:0) | 2-Acyl-sn-glycero-3-phosphoglycerol (n-C16:0) + ATP + Hexadecanoate (n-C16:0) -> AMP + Phosphatidylglycerol (dihexadecanoyl, n-C16:0) + Diphosphate | cytosol | - | - | -
Lysophospholipase L2 (2-acylglycerophosphoethanolamine, n-C18:0) | 2-Acyl-sn-glycero-3-phosphoethanolamine (n-C18:0) + H2O -> Sn-Glycero-3-phosphoethanolamine + H+ + Octadecanoate (n-C18:0) | cytosol | 3.1.1.5 | WP_067284691.1 | -
Phosphatidate phosphatase (periplasmic, n-C12:0) | H2O + 1,2-didodecanoyl-sn-glycerol 3-phosphate -> 1,2-Diacyl-sn-glycerol (didodecanoyl, n-C12:0) + Phosphate | periplasm | - | - | -
Phosphatidate phosphatase (periplasmic, n-C14:1) | H2O + 1,2-ditetradec-7-enoyl-sn-glycerol 3-phosphate -> 1,2-Diacyl-sn-glycerol (ditetradec-7-enoyl, n-C14:1) + Phosphate | periplasm | - | - | -
Phosphatidate phosphatase (periplasmic, n-C16:1) | H2O + 1,2-dihexadec-9-enoyl-sn-glycerol 3-phosphate -> 1,2-Diacyl-sn-glycerol (dihexadec-9-enoyl, n-C16:1) + Phosphate | periplasm | - | - | -
Phosphatidate phosphatase (periplasmic, n-C18:0) | H2O + 1,2-dioctadecanoyl-sn-glycerol 3-phosphate -> 1,2-Diacyl-sn-glycerol (dioctadecanoyl, n-C18:0) + Phosphate | periplasm | - | - | -
Phosphatidate phosphatase (periplasmic, n-C18:1) | H2O + 1,2-dioctadec-11-enoyl-sn-glycerol 3-phosphate -> 1,2-Diacyl-sn-glycerol (dioctadec-11-enoyl, n-C18:1) + Phosphate | periplasm | - | - | -
Phosphatidylglycerol phosphate phosphatase (periplasm, n-C16:0) | H2O + Phosphatidylglycerophosphate (dihexadecanoyl, n-C16:0) -> Phosphatidylglycerol (dihexadecanoyl, n-C16:0) + Phosphate | periplasm | 3.1.3.27 | - | -
Cardiolipin synthase (periplasmic, n-C16:0) | 2 Phosphatidylglycerol (dihexadecanoyl, n-C16:0) <-> Cardiolipin (tetrahexadecanoyl, n-C16:0) + Glycerol | periplasm | - | - | -
Cardiolipin hydrolase (periplasm, n-C16:0) | Cardiolipin (tetrahexadecanoyl, n-C16:0) + H2O -> H+ + 1,2-dihexadecanoyl-sn-glycerol 3-phosphate + Phosphatidylglycerol (dihexadecanoyl, n-C16:0) | periplasm | - | - | -
Phosphatidate phosphatase (periplasmic, n-C16:0) | H2O + 1,2-dihexadecanoyl-sn-glycerol 3-phosphate -> 1,2-Diacyl-sn-glycerol (dihexadecanoyl, n-C16:0) + Phosphate | periplasm | 3.1.3.4 | - | -
Phospholipase A1 (phosphatidylglycerol, n-C16:0) (periplasm) | H2O + Phosphatidylglycerol (dihexadecanoyl, n-C16:0) -> 2-Acyl-sn-glycero-3-phosphoglycerol (n-C16:0) + H+ + Hexadecanoate (n-C16:0) | periplasm | - | - | -
Phospholipase A1 (phosphatidylethanolamine, n-C14:0) (periplasm) | H2O + Phosphatidylethanolamine (ditetradecanoyl, n-C14:0) -> 2-Acyl-sn-glycero-3-phosphoethanolamine (n-C14:0) + H+ + Tetradecanoate (n-C14:0) | periplasm | - | - | -
Phospholipase A1 (phosphatidylethanolamine, n-C14:1) (periplasm) | H2O + Phosphatidylethanolamine (ditetradec-7-enoyl, n-C14:1) -> 2-Acyl-sn-glycero-3-phosphoethanolamine (n-C14:1) + H+ + Tetradecenoate (n-C14:1) | periplasm | - | - | -
Phospholipase A1 (phosphatidylethanolamine, n-C16:0) (periplasm) | H2O + Phosphatidylethanolamine (dihexadecanoyl, n-C16:0) -> 2-Acyl-sn-glycero-3-phosphoethanolamine (n-C16:0) + H+ + Hexadecanoate (n-C16:0) | periplasm | 3.1.1.32 | - | -
Phospholipase A1 (phosphatidylethanolamine, n-C16:1) (periplasm) | H2O + Phosphatidylethanolamine (dihexadec-9enoyl, n-C16:1) -> 2-Acyl-sn-glycero-3-phosphoethanolamine (n-C16:1) + H+ + Hexadecenoate (n-C16:1) | periplasm | - | - | -
Phospholipase A1 (phosphatidylethanolamine, n-C18:0) (periplasm) | H2O + Phosphatidylethanolamine (dioctadecanoyl, n-C18:0) -> 2-Acyl-sn-glycero-3-phosphoethanolamine (n-C18:0) + H+ + Octadecanoate (n-C18:0) | periplasm | 3.1.1.32 | - | -
Phospholipase A1 (phosphatidylethanolamine, n-C18:1) (periplasm) | H2O + Phosphatidylethanolamine (dioctadec-11-enoyl, n-C18:1) -> 2-Acyl-sn-glycero-3-phosphoethanolamine (n-C18:1) + H+ + Octadecenoate (n-C18:1) | periplasm | - | - | -
Phospholipase A1 (phosphatidylglycerol, n-C12:0) (periplasm) | H2O + Phosphatidylglycerol (didodecanoyl, n-C12:0) -> 2-Acyl-sn-glycero-3-phosphoglycerol (n-C12:0) + Dodecanoate (n-C12:0) + H+ | periplasm | - | - | -
Phospholipase A1 (phosphatidylglycerol, n-C14:0) (periplasm) | H2O + Phosphatidylglycerol (ditetradecanoyl, n-C14:0) -> 2-Acyl-sn-glycero-3-phosphoglycerol (n-C14:0) + H+ + Tetradecanoate (n-C14:0) | periplasm | - | - | -
Phospholipase A2 (phosphatidate, n-C14:0) (periplasm) | H2O + 1,2-ditetradecanoyl-sn-glycerol 3-phosphate -> 1-tetradecanoyl-sn-glycerol 3-phosphate + H+ + Tetradecanoate (n-C14:0) | periplasm | 3.1.1.4 | - | -
Lysophospholipase L1 (2-acylglycerophosphotidate, n-C14:0) (periplasm) | 1-tetradecanoyl-sn-glycerol 3-phosphate + H2O -> Glycerol 3-phosphate + H+ + Tetradecanoate (n-C14:0) | periplasm | 3.1.1.5 | - | -
Phospholipase A2 (phosphatidate, n-C14:1) (periplasm) | H2O + 1,2-ditetradec-7-enoyl-sn-glycerol 3-phosphate -> 1-tetradec-7-enoyl-sn-glycerol 3-phosphate + H+ + Tetradecenoate (n-C14:1) | periplasm | 3.1.1.4 | - | -
Lysophospholipase L1 (2-acylglycerophosphotidate, n-C14:1) (periplasm) | 1-tetradec-7-enoyl-sn-glycerol 3-phosphate + H2O -> Glycerol 3-phosphate + H+ + Tetradecenoate (n-C14:1) | periplasm | 3.1.1.5 | - | -
Phospholipase A2 (phosphatidylethanolamine, n-C12:0) (periplasm) | H2O + Phosphatidylethanolamine (didodecanoyl, n-C12:0) -> 1-Acyl-sn-glycero-3-phosphoethanolamine (n-C12:0) + Dodecanoate (n-C12:0) + H+ | periplasm | - | - | -
Lysophospholipase L1 (2-acylglycerophosphoethanolamine, n-C12:0) (periplasm) | 1-Acyl-sn-glycero-3-phosphoethanolamine (n-C12:0) + H2O -> Dodecanoate (n-C12:0) + Sn-Glycero-3-phosphoethanolamine + H+ | periplasm | - | - | -
Phospholipase A2 (phosphatidylglycerol, n-C18:1) (periplasm) | H2O + Phosphatidylglycerol (dioctadec-11-enoyl, n-C18:1) -> 1-Acyl-sn-glycero-3-phosphoglycerol (n-C18:1) + H+ + Octadecenoate (n-C18:1) | periplasm | - | - | -
Lysophospholipase L1 (2-acylglycerophosphoglycerol, n-C18:1) (periplasm) | 1-Acyl-sn-glycero-3-phosphoglycerol (n-C18:1) + H2O -> Glycerophosphoglycerol + H+ + Octadecenoate (n-C18:1) | periplasm | - | - | -

Subsystem: Glycerophospholipid metabolism